Organism: Brasilonema sennae CENA114, genome GCF_006968745.1 (Cyanobacteriota); 21 of 21 orthologous groups of one pathway present.

- RpsA, Ribosomal protein S1 (COG0539): DP114_RS21105 (WP_171978251.1, 360 aa), DP114_RS32195 (WP_169264761.1, 300 aa)
- RpsB, Ribosomal protein S2 (COG0052): DP114_RS03900 (WP_171975495.1, 265 aa)
- RpsC, Ribosomal protein S3 (COG0092): DP114_RS14755 (WP_169265255.1, 263 aa)
- RpsD, Ribosomal protein S4 or related protein (COG0522): DP114_RS04535 (WP_171975550.1, 202 aa)
- RpsE, Ribosomal protein S5 (COG0098): DP114_RS14705 (WP_169265246.1, 174 aa)
- RpsF, Ribosomal protein S6 (COG0360): DP114_RS03515 (WP_169268199.1, 109 aa)
- RpsG, Ribosomal protein S7 (COG0049): DP114_RS06745 (WP_169263503.1, 156 aa)
- RpsH, Ribosomal protein S8 (COG0096): DP114_RS14720 (WP_169265249.1, 133 aa)
- RpsI, Ribosomal protein S9 (COG0103): DP114_RS14645 (WP_169265236.1, 137 aa)
- RpsJ, Ribosomal protein S10 (COG0051): DP114_RS06730 (WP_008232935.1, 105 aa)
- RpsK, Ribosomal protein S11 (COG0100): DP114_RS14670 (WP_169265241.1, 132 aa)
- RpsL, Ribosomal protein S12 (COG0048): DP114_RS06750 (WP_169263504.1, 126 aa)
- RpsM, Ribosomal protein S13 (COG0099): DP114_RS14675 (WP_169265242.1, 126 aa)
- RpsN, Ribosomal protein S14 (COG0199): DP114_RS13265 (WP_169263735.1, 100 aa)
- RpsO, Ribosomal protein S15P/S13E (COG0184): DP114_RS14455 (WP_169267267.1, 89 aa)
- RpsP, Ribosomal protein S16 (COG0228): DP114_RS10350 (WP_169266795.1, 86 aa)
- RpsQ, Ribosomal protein S17 (COG0186): DP114_RS14740 (WP_169265252.1, 82 aa)
- RpsR, Ribosomal protein S18 (COG0238): DP114_RS03390 (WP_048869186.1, 71 aa)
- RpsS, Ribosomal protein S19 (COG0185): DP114_RS14765 (WP_169265257.1, 92 aa)
- RpsT, Ribosomal protein S20 (COG0268): DP114_RS06960 (WP_169265273.1, 101 aa)
- RpsU, Ribosomal protein S21 (COG0828): DP114_RS10360 (WP_169266793.1, 58 aa), DP114_RS28420 (WP_171977719.1, 59 aa), DP114_RS28700 (WP_048867264.1, 62 aa)

Pathway or system: Ribosome 30S subunit.
